S-adenosylmethioninamine biosynthesis in Parvibaculum lavamentivorans DS-1

Class: Amine and polyamine biosynthesis. Proteins placed by automatic annotation (unreviewed entries).

Sub-pathway: S-adenosylmethioninamine from S-adenosyl-L-methionine
Step 1 of 1: adenosylmethionine decarboxylase (EC 4.1.1.50). Genes: speH (Plav_0582, A7HQM2)
  S-adenosyl-L-methionine + H(+) = S-adenosyl 3-(methylsulfanyl)propylamine + CO2 [RHEA:15981]
